7-cyano-7-deazaguanine biosynthesis in Jiella endophytica

Class: Purine metabolism. Proteins placed by automatic annotation (unreviewed entries).

Member: 6-carboxytetrahydropterin synthase (EC 4.1.2.50). Genes: E3C22_11180 (A0A4Y8RLJ7)
  7,8-dihydroneopterin 3'-triphosphate + H2O = 6-carboxy-5,6,7,8-tetrahydropterin + triphosphate + acetaldehyde + 2 H(+) [RHEA:27966]
